A KEGG organism pathway
Organism: Candidatus Bandiella euplotis (Prokaryotes > Bacteria > Alphaproteobacteria > Bandiella)
Genes are placed on KEGG's reference pathway by orthology. The organism may not use every step.
Only part of this genome's gene assignments is listed here.

[Genes]
* Bandiella_00900: 50S ribosomal protein L14 [K02874]
* Bandiella_00892: 50S ribosomal protein L15 [K02876]
* Bandiella_00903: 50S ribosomal protein L16 [K02878]
* Bandiella_01014: 50S ribosomal protein L20 [K02887]
* Bandiella_00905: 50S ribosomal protein L22 [K02890]
* Bandiella_00727: 50S ribosomal protein L28 [K02902]
* Bandiella_00902: 50S ribosomal protein L29 [K02904]
* Bandiella_01264: 50S ribosomal protein L31 [K02909]
* Bandiella_00514: 50S ribosomal protein L33 [K02913]
* Bandiella_00909: 50S ribosomal protein L4 [K02926]
* Bandiella_00898: 50S ribosomal protein L5 [K02931]
* Bandiella_00534: 30S ribosomal protein S1 [K02945]
* Bandiella_01170: 30S ribosomal protein S13 [K02952]
* Bandiella_00950: 30S ribosomal protein S16 [K02959]
* Bandiella_01035: 30S ribosomal protein S18 [K02963]
* Bandiella_00904: 30S ribosomal protein S3 [K02982]
* Bandiella_00914: 30S ribosomal protein S7 [K02992]

This pathway is Ribosome - Candidatus Bandiella euplotis.
KEGG pathway bwf03010
Class: Genetic Information Processing > Translation
